AMP biosynthesis via de novo pathway in Roseinatronobacter monicus

Class: Purine metabolism. Proteins placed by automatic annotation (unreviewed entries).

Sub-pathway: AMP from IMP
Step 1 of 2: adenylosuccinate synthase (EC 6.3.4.4). Genes: purA (BD293_0782, A0A543KAT3)
  IMP + L-aspartate + GTP = N(6)-(1,2-dicarboxyethyl)-AMP + GDP + phosphate + 2 H(+) [RHEA:15753]
Step 2 of 2: adenylosuccinate lyase (EC 4.3.2.2). Genes: BD293_1578 (A0A543KCY9)
  (2S)-2-[5-amino-1-(5-phospho-beta-D-ribosyl)imidazole-4-carboxamido]succinate = 5-amino-1-(5-phospho-beta-D-ribosyl)imidazole-4-carboxamide + fumarate [RHEA:23920]
  N(6)-(1,2-dicarboxyethyl)-AMP = fumarate + AMP [RHEA:16853]
